EMBL GEMs Candidimonas nitroreducens SC 089: Alanine and Aspartate Metabolism
Organism: Candidimonas nitroreducens SC 089
10 reactions and 14 genes.
The model file names no subsystems; reactions are grouped by the subsystem or pathway that their identifiers have in BiGG, VMH, KEGG or MetaCyc, so a group may be only a fragment of its pathway.

1. Alanine racemase (ALAR), EC 5.1.1.1
   L-Alanine <-> D-Alanine  (cytosol)
   Genes: WP_088603171.1 or WP_088605130.1

2. D-Amino acid dehydrogenase (DAAD), EC 1.4.99.1
   D-Alanine + Flavin adenine dinucleotide oxidized + H2O -> Flavin adenine dinucleotide reduced + Ammonium + Pyruvate  (cytosol)
   Genes: WP_088604094.1

3. L-alanine transaminase (ALATA_L), EC 2.6.1.2
   2-Oxoglutarate + L-Alanine <-> L-Glutamate + Pyruvate  (cytosol)
   Genes: WP_088602932.1 or WP_088603048.1 or WP_088605095.1

4. Aspartate transaminase (ASPTA), EC 2.6.1.1
   2-Oxoglutarate + L-Aspartate <-> L-Glutamate + Oxaloacetate  (cytosol)
   Genes: WP_088602213.1 or WP_088602932.1 or WP_088602974.1 or WP_088603157.1

5. E L-alanine-alpha-keto acid aminotransferase (ASPTA6), EC 2.6.1.12
   L-Alanine + Oxaloacetate <-> L-Aspartate + Pyruvate  (cytosol)
   Genes: WP_088602729.1

6. Asparagine synthase (glutamine-hydrolysing) (ASNS1), EC 6.3.5.4
   L-Aspartate + ATP + L-Glutamine + H2O -> AMP + L-Asparagine + L-Glutamate + H+ + Diphosphate  (cytosol)
   Genes: WP_088604273.1

7. L-asparaginase (ASNN), EC 3.5.1.38
   L-Asparagine + H2O -> L-Aspartate + Ammonium  (cytosol)
   Genes: WP_088602771.1 or WP_088603430.1

8. Asparagine synthetase (ASNS2), EC 6.3.1.1
   L-Aspartate + ATP + Ammonium -> AMP + L-Asparagine + H+ + Diphosphate  (cytosol)
   Genes: WP_088602771.1

9. Aspartate semialdehyde dehydrogenase  irreversible (ASADi), EC 1.2.1.11
   4-Phospho-L-aspartate + H+ + Nicotinamide adenine dinucleotide phosphate - reduced -> L-Aspartate 4-semialdehyde + Nicotinamide adenine dinucleotide phosphate + Phosphate  (cytosol)
   Genes: WP_088605651.1

10. L-asparaginase (ASNNpp), EC 3.5.1.38
   L-Asparagine + H2O -> L-Aspartate + Ammonium  (periplasm)
   Genes: WP_088602771.1